Organism: Secale cereale
Source: MapMan bin assignment (PLAZA 5.0)

CDC48-NPL4-UFD1 chaperone complex (21):
GWHGASIY039689, GWHGASIY007548, GWHGASIY017324, GWHGASIY002606, GWHGASIY028617, GWHGASIY012990, GWHGASIY002366, GWHGASIY037932, GWHGASIY037930, GWHGASIY012991, GWHGASIY014376, GWHGASIY026427, GWHGASIY010308, GWHGASIY031393, GWHGASIY002935, GWHGASIY002607, GWHGASIY031459, GWHGASIY009598, GWHGASIY011848, GWHGASIY025074, GWHGASIY031749

Subgroup 2 (24):
GWHGASIY001605 GWHGASIY002504 GWHGASIY008029 GWHGASIY008349 GWHGASIY009404 GWHGASIY016593 GWHGASIY020510 GWHGASIY020515 GWHGASIY020664 GWHGASIY024508 GWHGASIY026089 GWHGASIY026450 GWHGASIY028211 GWHGASIY029786 GWHGASIY031426 GWHGASIY031546 GWHGASIY031750 GWHGASIY035910 GWHGASIY035911 GWHGASIY035924 GWHGASIY038431 GWHGASIY039024 GWHGASIY041427 GWHGASIY041436

Subgroup 3 (6):
GWHGASIY004267, GWHGASIY004272, GWHGASIY006907, GWHGASIY006940, GWHGASIY006950, GWHGASIY024310

Lipid (2):
GWHGASIY002272, GWHGASIY002277

Inner nuclear (2):
GWHGASIY009197, GWHGASIY040330

MapMan bin: Protein homeostasis > ubiquitin-proteasome system > membrane-associated protein degradation
Identifier: 19.2.4
Parent bin: Protein homeostasis > ubiquitin-proteasome system
Child terms with annotated genes: Protein homeostasis > ubiquitin-proteasome system > membrane-associated protein degradation > CDC48-NPL4-UFD1 chaperone complex (21); Protein homeostasis > ubiquitin-proteasome system > membrane-associated protein degradation > ER-associated protein degradation (ERAD) (24); Protein homeostasis > ubiquitin-proteasome system > membrane-associated protein degradation > chloroplast-associated protein degradation (CHLORAD) (6); Protein homeostasis > ubiquitin-proteasome system > membrane-associated protein degradation > lipid droplet-associated protein degradation (LDAD) (2); Protein homeostasis > ubiquitin-proteasome system > membrane-associated protein degradation > inner nuclear membrane-associated protein degradation (INMAD) (2)
